UDP-D-apiose biosynthesis

Organism: Brachypodium distachyon
Source: Plant Reactome R-BDI-5654894; GO: UDP-D-apiose biosynthetic process (GO:0033352)

Inferred computationally, by protein orthology, from the curated rice pathway; names of forms and residue numbers follow that pathway's proteins.

Part of: Carbohydrate metabolism

Steps:

Step 1: UDP-?-D-glucuronate [cytosol]->UDP-alpha-D-apiose [cytosol]
Inputs: UDP-?-D-glucuronate + H+
Outputs: UDP-alpha-D-apiose + CO2
Location: cytosol
Catalyst: LOC100832847, catalytic activity
Where:
  UDP-?-D-glucuronate = UDP-alpha-D-glucuronate(3-)

Genes (1): LOC100832847